A KEGG organism pathway
Organism: Phaeobacter porticola (Prokaryotes > Bacteria > Alphaproteobacteria > Phaeobacter)
Genes are placed on KEGG's reference pathway by orthology. The organism may not use every step.

## Reaction sequence 1
1. Phosphatidylethanolamine => Phosphatidyl-N-methylethanolamine. S-Adenosyl-L-methionine + Phosphatidylethanolamine <=> S-Adenosyl-L-homocysteine + Phosphatidyl-N-methylethanolamine (R02056, EC 2.1.1.17). Catalysed by phosphatidylethanolamine/phosphatidyl-N-methylethanolamine N-methyltransferase: pmtA_1 (PhaeoP97_00543).
2. Phosphatidyl-N-methylethanolamine => Phosphatidyl-N-dimethylethanolamine. S-Adenosyl-L-methionine + Phosphatidyl-N-methylethanolamine <=> S-Adenosyl-L-homocysteine + Phosphatidyl-N-dimethylethanolamine (R03424, EC 2.1.1.71). Catalysed by phosphatidylethanolamine/phosphatidyl-N-methylethanolamine N-methyltransferase: pmtA_1.
3. Phosphatidyl-N-dimethylethanolamine => Phosphatidylcholine. S-Adenosyl-L-methionine + Phosphatidyl-N-dimethylethanolamine <=> S-Adenosyl-L-homocysteine + Phosphatidylcholine (R01320, EC 2.1.1.71). Catalysed by phosphatidylethanolamine/phosphatidyl-N-methylethanolamine N-methyltransferase: pmtA_1.

## Reaction sequence 2
1. Phosphatidate => CDP-diacylglycerol. CTP + Phosphatidate <=> Diphosphate + CDP-diacylglycerol (R01799, EC 2.7.7.41). Catalysed by phosphatidate cytidylyltransferase: cdsA (PhaeoP97_01420).
2. CDP-diacylglycerol => Phosphatidylserine. CDP-diacylglycerol + L-Serine <=> CMP + Phosphatidylserine (R01800, EC 2.7.8.8). Catalysed by CDP-diacylglycerol---serine O-phosphatidyltransferase: PhaeoP97_00542.
3. Phosphatidylserine => Phosphatidylethanolamine. Phosphatidylserine <=> Phosphatidylethanolamine + CO2 (R02055, EC 4.1.1.65). Catalysed by phosphatidylserine decarboxylase: PhaeoP97_01444.

## Further reactions
- sn-Glycero-3-phosphocholine => sn-Glycerol 3-phosphate + Choline. sn-Glycero-3-phosphocholine + H2O <=> Choline + sn-Glycerol 3-phosphate (R01030, EC 3.1.4.46). Catalysed by glycerophosphoryl diester phosphodiesterase: PhaeoP97_02058.
- sn-Glycerol 3-phosphate <=> Glycerone phosphate. sn-Glycerol 3-phosphate + NAD+ <=> Glycerone phosphate + NADH + H+ (R00842, EC 1.1.1.94). Catalysed by glycerol-3-phosphate dehydrogenase (NAD(P)+): gpsA (PhaeoP97_03398).
- 1-Acyl-sn-glycerol 3-phosphate => Phosphatidate. Phosphatidate + CoA <=> 1-Acyl-sn-glycerol 3-phosphate + Acyl-CoA (R02241, EC 2.3.1.51). Catalysed by 1-acyl-sn-glycerol-3-phosphate acyltransferase: PhaeoP97_03004.
- sn-Glycerol 3-phosphate <=> Glycerone phosphate. sn-Glycerol 3-phosphate + NADP+ <=> Glycerone phosphate + NADPH + H+ (R00844, EC 1.1.1.94). Catalysed by glycerol-3-phosphate dehydrogenase (NAD(P)+): gpsA.
- sn-Glycerol 3-phosphate <=> Glycerone phosphate. sn-Glycerol 3-phosphate + FAD <=> Glycerone phosphate + FADH2 (R00848, EC 1.1.5.3). Catalysed by glycerol-3-phosphate dehydrogenase: glpD (PhaeoP97_00791).
- sn-Glycerol 3-phosphate => 1-Acyl-sn-glycerol 3-phosphate. sn-Glycerol 3-phosphate + Acyl-CoA <=> 1-Acyl-sn-glycerol 3-phosphate + CoA (R00851, EC 2.3.1.15). Catalysed by glycerol-3-phosphate O-acyltransferase: PhaeoP97_02970.
- sn-Glycerol 3-phosphate => 1-Acyl-sn-glycerol 3-phosphate. Acyl phosphate + sn-Glycerol 3-phosphate <=> 1-Acyl-sn-glycerol 3-phosphate + Orthophosphate (R12241, EC 2.3.1.275). Catalysed by acyl phosphate:glycerol-3-phosphate acyltransferase: plsY (PhaeoP97_03058).
- sn-Glycero-3-phosphoethanolamine => Ethanolamine + sn-Glycerol 3-phosphate. sn-Glycero-3-phosphoethanolamine + H2O <=> Ethanolamine + sn-Glycerol 3-phosphate (R01470, EC 3.1.4.46). Catalysed by glycerophosphoryl diester phosphodiesterase: PhaeoP97_02058.
- CDP-diacylglycerol => Phosphatidylglycerophosphate. CDP-diacylglycerol + sn-Glycerol 3-phosphate <=> CMP + Phosphatidylglycerophosphate (R01801, EC 2.7.8.5). Catalysed by CDP-diacylglycerol---glycerol-3-phosphate 3-phosphatidyltransferase: pgsA (PhaeoP97_03070).
- Phosphatidylglycerophosphate => Phosphatidylglycerol. Phosphatidylglycerophosphate + H2O <=> Phosphatidylglycerol + Orthophosphate (R02029, EC 3.1.3.27). Catalysed by phosphatidylglycerophosphatase A: PhaeoP97_01472.
- CDP-diacylglycerol => Phosphatidylcholine. CDP-diacylglycerol + Choline <=> CMP + Phosphatidylcholine (R05794, EC 2.7.8.24). Catalysed by phosphatidylcholine synthase: pcs (PhaeoP97_02782).

## Other genes on the map
- PhaeoP97_02443: Lysophospholipase [K01048; EC 3.1.1.5]

Name of this pathway: Glycerophospholipid metabolism - Phaeobacter porticola
KEGG pathway php00564
Class: Metabolism > Lipid metabolism

## Modules complete in this genome
- Phosphatidylcholine (PC) biosynthesis, PE => PC (M00091)
- Phosphatidylethanolamine (PE) biosynthesis, PA => PS => PE (M00093)
